Secondary metabolism > terpenoids > cycloartenol biosynthesis > squalene epoxidase
Oryza sativa Kitaake, MapMan bin assignment (PLAZA 5.0)

Identifier: 9.1.5.2
Parent bin: Secondary metabolism > terpenoids > cycloartenol biosynthesis

Genes assigned to this bin (2):
- OsKitaake03g099400
- OsKitaake03g099500
